Pathway: Penicillin and cephalosporin biosynthesis - Rhodocaloribacter litoris
KEGG pathway rlo00311
Organism: Rhodocaloribacter litoris (Prokaryotes > Bacteria > Rhodothermota > Rhodocaloribacter)
The steps and any description are KEGG's general ones. This genome's genes are matched to them by orthology.
Only part of this genome's gene assignments is listed here.
Class: Metabolism > Biosynthesis of other secondary metabolites

[Reactions]
Penicillin => 6-Aminopenicillanate. Penicillin + H2O <=> Carboxylate + 6-Aminopenicillanate (R02170, EC 3.5.1.11). Catalysed by penicillin G amidase: GQ464_003275.
